A KEGG organism pathway
Organism: Priestia flexa (Prokaryotes > Bacteria > Bacilli > Priestia)
Genes are placed on KEGG's reference pathway by orthology. The organism may not use every step.

[Reactions]
* 15-cis-Phytoene => all-trans-Phytofluene. 15-cis-Phytoene + Acceptor <=> all-trans-Phytofluene + Reduced acceptor (R09692, EC 1.3.99.28, 1.3.99.29, 1.3.99.31). Catalysed by phytoene desaturase: BC359_09820, BC359_17050.
* all-trans-Phytofluene => all-trans-zeta-Carotene. all-trans-Phytofluene + Acceptor <=> all-trans-zeta-Carotene + Reduced acceptor (R04787, EC 1.3.99.28, 1.3.99.29, 1.3.99.31). Catalysed by phytoene desaturase: BC359_09820, BC359_17050.
* all-trans-zeta-Carotene => all-trans-Neurosporene. all-trans-zeta-Carotene + Reduced acceptor + Oxygen <=> all-trans-Neurosporene + 2 H2O + Acceptor (R04798, EC 1.3.99.26, 1.3.99.28, 1.3.99.31). Catalysed by phytoene desaturase: BC359_09820, BC359_17050.
* all-trans-Neurosporene => Lycopene. all-trans-Neurosporene + Reduced acceptor + Oxygen <=> Lycopene + Acceptor + 2 H2O (R04800, EC 1.3.99.26, 1.3.99.31). Catalysed by phytoene desaturase: BC359_09820, BC359_17050.

Name of this pathway: Carotenoid biosynthesis - Priestia flexa
KEGG pathway bfx00906
Class: Metabolism > Metabolism of terpenoids and polyketides
